One subsystem of EMBL GEMs Altererythrobacter dongtanensis KCTC 22672, a genome-scale metabolic model of Altererythrobacter dongtanensis KCTC 22672: 10 reactions and 9 genes.
The model file names no subsystems; reactions are grouped by the subsystem or pathway that their identifiers have in BiGG, VMH, KEGG or MetaCyc, so a group may be only a fragment of its pathway.

- S-Adenosyl-L-homocysteine + H2O <=> Adenosine + L-Homocysteine in the cytosol. Adenosylhomocysteinase (EC 3.3.1.1), encoded by WP_084001780.1.
- 5-Methyltetrahydrofolate + L-Homocysteine => H+ + L-Methionine + 5,6,7,8-Tetrahydrofolate in the cytosol. Methionine synthase (EC 2.1.1.13), encoded by WP_067681587.1.
- ATP + H2O + L-Methionine => S-Adenosyl-L-methionine + Phosphate + Diphosphate in the cytosol. Methionine adenosyltransferase (EC 2.5.1.6), encoded by WP_067675091.1.
- H2O + L-Methionine => 2-Oxobutanoate + Ammonium + Methanethiol in the cytosol. Methionine g lyase (EC 4.4.1.11), encoded by WP_067678513.1.
- Hydrogen peroxide + L-Methionine => H2O + L-Methionine Sulfoxide in the cytosol. Methionine oxidation (spontaneous), spontaneous (no gene).
- L-Methionine Sulfoxide + Reduced thioredoxin => H2O + L-Methionine + Oxidized thioredoxin in the cytosol. L-methionine-S-oxide reductase (EC 1.8.4.14), encoded by WP_067674985.1 or WP_084001558.1 or (WP_067674949.1 and WP_067679112.1).
- Hydrogen peroxide + L-Methionine => H2O + L-methionine-R-sulfoxide in the cytosol. Methionine oxidation 2 (spontaneous), spontaneous (no gene).
- L-methionine-R-sulfoxide + Reduced thioredoxin => H2O + L-Methionine + Oxidized thioredoxin in the cytosol. L-methionine-R-sulfoxide reductase (EC 1.8.4.14), encoded by WP_067674985.1 or (WP_067674985.1 and WP_067679112.1).
- 5-Methyltetrahydrofolate + L-Homocysteine => L-Methionine + 5,6,7,8-Tetrahydrofolate in the cytosol. METS (EC 2.1.1.13), encoded by WP_067681587.1.
- L-Cystathionine + H2O => L-Homocysteine + Ammonium + Pyruvate in the cytosol. Cystathionine b-lyase (EC 4.4.1.8), encoded by WP_067678090.1.

Genes: WP_084001780.1, WP_067678090.1, WP_067675091.1, WP_067678513.1, WP_067681587.1, WP_067674985.1, WP_084001558.1, WP_067674949.1, WP_067679112.1

Subsystem: Methionine Metabolism